L-arginine biosynthesis in Massilia eurypsychrophila

Class: Amino-acid biosynthesis. Proteins placed by automatic annotation (unreviewed entries).

Sub-pathway: N(2)-acetyl-L-ornithine from L-glutamate
Step 1 of 4: amino-acid N-acetyltransferase (EC 2.3.1.1). Genes: argA (CR105_19565, A0A2G8TBT9)
  L-glutamate + acetyl-CoA = N-acetyl-L-glutamate + CoA + H(+) [RHEA:24292]
Step 1 of 4: amino-acid N-acetyltransferase (EC 2.3.1.1); glutamate N-acetyltransferase (EC 2.3.1.35). Genes: argJ (CR105_08995, A0A2G8TI40)
  L-glutamate + acetyl-CoA = N-acetyl-L-glutamate + CoA + H(+) [RHEA:24292]
  N(2)-acetyl-L-ornithine + L-glutamate = N-acetyl-L-glutamate + L-ornithine [RHEA:15349]
Step 2 of 4: acetylglutamate kinase (EC 2.7.2.8). Genes: argB (CR105_01720, A0A2G8TLN3)
  N-acetyl-L-glutamate + ATP = N-acetyl-L-glutamyl 5-phosphate + ADP [RHEA:14629]
Step 3 of 4: N-acetyl-gamma-glutamyl-phosphate reductase (EC 1.2.1.38). Genes: argC (CR105_09785, A0A2G8THD7)
  N-acetyl-L-glutamate 5-semialdehyde + phosphate + NADP(+) = N-acetyl-L-glutamyl 5-phosphate + NADPH + H(+) [RHEA:21588]
Step 4 of 4: acetylornithine transaminase (EC 2.6.1.11). Genes: argD (CR105_05395, A0A2G8TKD3)
  N(2)-acetyl-L-ornithine + 2-oxoglutarate = N-acetyl-L-glutamate 5-semialdehyde + L-glutamate [RHEA:18049]

Sub-pathway: carbamoyl phosphate from bicarbonate
Step 1 of 1: carbamoyl-phosphate synthase (glutamine-hydrolyzing) (EC 6.3.5.5). Genes: carA (CR105_20090, A0A2G8TBA8), carA (CR105_10360, A0A2G8TFQ2)
  hydrogencarbonate + L-glutamine + 2 ATP + H2O = carbamoyl phosphate + L-glutamate + 2 ADP + phosphate + 2 H(+) [RHEA:18633]
  L-glutamine + H2O = L-glutamate + NH4(+) [RHEA:15889]
Step 1 of 1: carbamoyl-phosphate synthase (glutamine-hydrolyzing) (EC 6.3.5.5); carbamoyl-phosphate synthase (ammonia) (EC 6.3.4.16). Genes: carB (CR105_20085, A0A2G8TB95), carB (CR105_10365, A0A2G8TGX0)
  hydrogencarbonate + L-glutamine + 2 ATP + H2O = carbamoyl phosphate + L-glutamate + 2 ADP + phosphate + 2 H(+) [RHEA:18633]
  hydrogencarbonate + NH4(+) + 2 ATP = carbamoyl phosphate + 2 ADP + phosphate + 2 H(+) [RHEA:18029]

Sub-pathway: L-arginine from L-ornithine and carbamoyl phosphate
Step 1 of 3: ornithine carbamoyltransferase (EC 2.1.3.3). Genes: argF (CR105_12300, A0A2G8TGC2)
  carbamoyl phosphate + L-ornithine = L-citrulline + phosphate + H(+) [RHEA:19513]
Step 2 of 3: argininosuccinate synthase (EC 6.3.4.5). Genes: argG (CR105_12305, A0A2G8TFG0)
  L-citrulline + L-aspartate + ATP = 2-(N(omega)-L-arginino)succinate + AMP + diphosphate + H(+) [RHEA:10932]
Step 3 of 3: argininosuccinate lyase (EC 4.3.2.1). Genes: argH (CR105_03760, A0A2G8TJK3)
  2-(N(omega)-L-arginino)succinate = fumarate + L-arginine [RHEA:24020]
